One subsystem of AGORA2 Mogibacterium timidum ATCC 33093, a genome-scale metabolic model of Mogibacterium timidum ATCC 33093, version 2.01: 7 reactions and 6 genes.
Reactions are grouped by the subsystem they have in other AGORA2 strains.

1. Sedoheptulose 1,7-bisphosphate D-glyceraldehyde-3-phosphate-lyase, EC 4.1.2.13
   Sedoheptulose 1,7-bisphosphate ⇌ Dihydroxyacetone phosphate + D-Erythrose 4-phosphate  (cytoplasm)
   Genes: g.212219.CDS.818
   MetaNetX MNXR2186

2. Transaldolase, EC 2.2.1.2
   Glyceraldehyde 3-phosphate + Sedoheptulose 7-phosphate ⇌ D-Erythrose 4-phosphate + D-Fructose 6-phosphate  (cytoplasm)
   KEGG R01827; MetaNetX MNXR104715

3. Transketolase, EC 2.2.1.1
   D-Erythrose 4-phosphate + D-xylulose 5-phosphate(2-) ⇌ D-Fructose 6-phosphate + Glyceraldehyde 3-phosphate  (cytoplasm)
   Genes: g.212219.CDS.567 or g.212219.CDS.890
   KEGG R01830; MetaNetX MNXR104869

4. Transketolase, EC 2.2.1.1
   alpha-D-Ribose 5-phosphate + D-xylulose 5-phosphate(2-) ⇌ Glyceraldehyde 3-phosphate + Sedoheptulose 7-phosphate  (cytoplasm)
   Genes: g.212219.CDS.567 or g.212219.CDS.890
   MetaNetX MNXR104868

5. Phosphoribosylpyrophosphate Synthetase, EC 2.7.6.1
   ATP + alpha-D-Ribose 5-phosphate ⇌ AMP + H+ + 5-Phospho-alpha-D-ribose 1-diphosphate  (cytoplasm)
   Genes: g.212219.CDS.668
   MetaNetX MNXR103215

6. Ribose-5-Phosphate Isomerase, EC 5.3.1.6
   alpha-D-Ribose 5-phosphate ⇌ D-ribulose 5-phosphate(2-)  (cytoplasm)
   Genes: g.212219.CDS.292
   MetaNetX MNXR104084

7. Ribulose 5-Phosphate 3-Epimerase, EC 5.1.3.1
   D-ribulose 5-phosphate(2-) ⇌ D-xylulose 5-phosphate(2-)  (cytoplasm)
   Genes: g.212219.CDS.751
   KEGG R01529; MetaNetX MNXR104083

Genes: g.212219.CDS.818, g.212219.CDS.668, g.212219.CDS.751, g.212219.CDS.292, g.212219.CDS.567, g.212219.CDS.890

Subsystem: Pentose phosphate pathway